Organism: Hansschlegelia beijingensis. Proteins placed by automatic annotation (unreviewed entries).

Member: enoyl-[acyl-carrier-protein] reductase (NADH) (EC 1.3.1.9). Genes: GGR24_000265 (A0A7W6CWP2), GGR24_001835 (A0A7W6CXZ3)
  a 2,3-saturated acyl-[ACP] + NAD(+) = a (2E)-enoyl-[ACP] + NADH + H(+) [RHEA:10240]
Member: beta-ketoacyl-[acyl-carrier-protein] synthase III (EC 2.3.1.180). Genes: fabH (GGR24_003002, A0A7W6D494)
  malonyl-[ACP] + acetyl-CoA + H(+) = 3-oxobutanoyl-[ACP] + CO2 + CoA [RHEA:12080]
Member: 3-hydroxyacyl-[acyl-carrier-protein] dehydratase (EC 4.2.1.59); trans-2-decenoyl-[acyl-carrier-protein] isomerase (EC 5.3.3.14). Genes: fabA (GGR24_001837, A0A7W6CY02)
  a (3R)-hydroxyacyl-[ACP] = a (2E)-enoyl-[ACP] + H2O [RHEA:13097]
  (3R)-hydroxydecanoyl-[ACP] = (2E)-decenoyl-[ACP] + H2O [RHEA:41860]
  (2E)-decenoyl-[ACP] = (3Z)-decenoyl-[ACP] [RHEA:23568]
Member: 3-oxoacyl-[acyl-carrier-protein] reductase (EC 1.1.1.100). Genes: GGR24_003148 (A0A7W6D1R8)
  a (3R)-hydroxyacyl-[ACP] + NADP(+) = a 3-oxoacyl-[ACP] + NADPH + H(+) [RHEA:17397]
Member: beta-ketoacyl-[acyl-carrier-protein] synthase I (EC 2.3.1.41); beta-ketoacyl-[acyl-carrier-protein] synthase II (EC 2.3.1.179). Genes: GGR24_003146 (A0A7W6GGM1)
  a fatty acyl-[ACP] + malonyl-[ACP] + H(+) = a 3-oxoacyl-[ACP] + holo-[ACP] + CO2 [RHEA:22836]
  (9Z)-hexadecenoyl-[ACP] + malonyl-[ACP] + H(+) = 3-oxo-(11Z)-octadecenoyl-[ACP] + holo-[ACP] + CO2 [RHEA:55040]
Other members. Genes: acpP (GGR24_003147, A0A7W6D0H9), GGR24_001057 (A0A7W6GG78)

Pathway: fatty acid biosynthesis (lipid metabolism) in Hansschlegelia beijingensis.
